N(7)-methylguanine-tRNA biosynthesis in Nitratifractor salsuginis DSM 16511

Class: tRNA modification. Proteins placed by automatic annotation (unreviewed entries).

Member: tRNA (guanine(46)-N(7))-methyltransferase (EC 2.1.1.33). Genes: trmB (Nitsa_0856, E6X2Q0)
  guanosine(46) in tRNA + S-adenosyl-L-methionine = N(7)-methylguanosine(46) in tRNA + S-adenosyl-L-homocysteine [RHEA:42708]
